UMP biosynthesis via de novo pathway in Malaciobacter halophilus

Class: Pyrimidine metabolism. Proteins placed by automatic annotation (unreviewed entries).

Sub-pathway: (S)-dihydroorotate from bicarbonate
Step 1 of 3: carbamoyl-phosphate synthase (glutamine-hydrolyzing) (EC 6.3.5.5); glutaminase (EC 3.5.1.2). Genes: carA (CP960_06335, A0A2N1J381)
  hydrogencarbonate + L-glutamine + 2 ATP + H2O = carbamoyl phosphate + L-glutamate + 2 ADP + phosphate + 2 H(+) [RHEA:18633]
  L-glutamine + H2O = L-glutamate + NH4(+) [RHEA:15889]
Step 1 of 3: carbamoyl-phosphate synthase (glutamine-hydrolyzing) (EC 6.3.5.5); carbamoyl-phosphate synthase (ammonia) (EC 6.3.4.16). Genes: carB (CP960_01360, A0A2N1J5Y9)
  hydrogencarbonate + L-glutamine + 2 ATP + H2O = carbamoyl phosphate + L-glutamate + 2 ADP + phosphate + 2 H(+) [RHEA:18633]
  hydrogencarbonate + NH4(+) + 2 ATP = carbamoyl phosphate + 2 ADP + phosphate + 2 H(+) [RHEA:18029]
Step 2 of 3: aspartate carbamoyltransferase (EC 2.1.3.2). Genes: pyrB (CP960_02725, A0A2N1J5G0)
  carbamoyl phosphate + L-aspartate = N-carbamoyl-L-aspartate + phosphate + H(+) [RHEA:20013]
Step 3 of 3: dihydroorotase (EC 3.5.2.3). Genes: pyrC (CP960_02730, A0A2N1J5J7)
  (S)-dihydroorotate + H2O = N-carbamoyl-L-aspartate + H(+) [RHEA:24296]

Sub-pathway: orotate from (S)-dihydroorotate (quinone route)
Step 1 of 1: dihydroorotate dehydrogenase (quinone) (EC 1.3.5.2). Genes: CP960_03755 (A0A2N1J4L2)
  (S)-dihydroorotate + a quinone = orotate + a quinol [RHEA:30187]

Sub-pathway: UMP from orotate
Step 1 of 2: orotate phosphoribosyltransferase (EC 2.4.2.10). Genes: pyrE (CP960_10710, A0A2N1J0L7)
  orotidine 5'-phosphate + diphosphate = orotate + 5-phospho-alpha-D-ribose 1-diphosphate [RHEA:10380]
Step 2 of 2: orotidine-5'-phosphate decarboxylase (EC 4.1.1.23). Genes: CP960_11725 (A0A2N1J087)
  orotidine 5'-phosphate + H(+) = UMP + CO2 [RHEA:11596]
